FMN biosynthesis in Clostridium intestinale URNW

Class: Cofactor biosynthesis. Proteins placed by automatic annotation (unreviewed entries).

Sub-pathway: FMN from riboflavin (ATP route)
Step 1 of 1: riboflavin kinase (EC 2.7.1.26); FAD synthase (EC 2.7.7.2). Genes: CINTURNW_2099 (U2NNB7)
  riboflavin + ATP = FMN + ADP + H(+) [RHEA:14357]
  FMN + ATP + H(+) = FAD + diphosphate [RHEA:17237]
